A KEGG organism pathway
Organism: Borrelia afzelii (FLI) (Prokaryotes > Bacteria > Spirochaetota > Borreliella)
Derived from the reference map by orthology, which does not show that the pathway is active here.

Reactions:
- Pyridoxal => Pyridoxal phosphate. ATP + Pyridoxal <=> ADP + Pyridoxal phosphate (R00174, EC 2.7.1.35). Catalysed by pyridoxine kinase: pdxK (BAPKO_0816).
- Pyridoxine => Pyridoxine phosphate. ATP + Pyridoxine <=> ADP + Pyridoxine phosphate (R01909, EC 2.7.1.35). Catalysed by pyridoxine kinase: pdxK.
- Pyridoxamine => Pyridoxamine phosphate. ATP + Pyridoxamine <=> ADP + Pyridoxamine phosphate (R02493, EC 2.7.1.35). Catalysed by pyridoxine kinase: pdxK.

The pathway described above: Vitamin B6 metabolism - Borrelia afzelii (FLI)
KEGG pathway baf00750
Class: Metabolism > Metabolism of cofactors and vitamins
